L-valine biosynthesis in Corynebacterium glyciniphilum AJ 3170

Class: Amino-acid biosynthesis. Proteins placed by automatic annotation (unreviewed entries).

Sub-pathway: L-valine from pyruvate
Step 1 of 4: acetolactate synthase (EC 2.2.1.6). Genes: ilvN (CGLY_06985, X5DT65), CGLY_01640 (X5E7Y8), ilvB (CGLY_06980, X5EB50)
  2 pyruvate + H(+) = (2S)-2-acetolactate + CO2 [RHEA:25249]
Step 2 of 4: ketol-acid reductoisomerase (NADP(+)) (EC 1.1.1.86); ketol-acid reductoisomerase [NAD(P)(+)] (EC 1.1.1.383). Genes: ilvC (CGLY_06990, X5DL68)
  (2R)-2,3-dihydroxy-3-methylbutanoate + NADP(+) = (2S)-2-acetolactate + NADPH + H(+) [RHEA:22068]
  (2R,3R)-2,3-dihydroxy-3-methylpentanoate + NADP(+) = (S)-2-ethyl-2-hydroxy-3-oxobutanoate + NADPH + H(+) [RHEA:13493]
Step 3 of 4: dihydroxy-acid dehydratase (EC 4.2.1.9). Genes: ilvD (CGLY_06965, X5DL66), ilvD1 (CGLY_05295, X5DS73)
  (2R,3R)-2,3-dihydroxy-3-methylpentanoate = (S)-3-methyl-2-oxopentanoate + H2O [RHEA:27694]
  (2R)-2,3-dihydroxy-3-methylbutanoate = 3-methyl-2-oxobutanoate + H2O [RHEA:24809]
Step 4 of 4: branched-chain-amino-acid transaminase (EC 2.6.1.42). Genes: ilvE (CGLY_09905, X5ECU3)
  L-isoleucine + 2-oxoglutarate = (S)-3-methyl-2-oxopentanoate + L-glutamate [RHEA:24801]
  L-valine + 2-oxoglutarate = 3-methyl-2-oxobutanoate + L-glutamate [RHEA:24813]
  L-leucine + 2-oxoglutarate = 4-methyl-2-oxopentanoate + L-glutamate [RHEA:18321]
